Folate transport and metabolism - Halorussus gelatinilyticus
KEGG pathway haxz04981
Organism: Halorussus gelatinilyticus (Prokaryotes > Archaea > Methanobacteriota > Halorussus)
Derived from the reference map by orthology, which does not show that the pathway is active here.
Class: Organismal Systems > Digestive system

Genes:
M0R88_06865: 5-formyltetrahydrofolate cyclo-ligase [K01934; EC 6.3.3.2]
M0R88_00555: serine hydroxymethyltransferase [K00600; EC 2.1.2.1]
